Organism: Marinococcus halophilus. Proteins placed by automatic annotation (unreviewed entries).

Sub-pathway: L-tryptophan from chorismate
Step 1 of 5: anthranilate synthase (EC 4.1.3.27). Genes: trpE (MHA01_08000, A0A510Y3M1)
  chorismate + L-glutamine = anthranilate + pyruvate + L-glutamate + H(+) [RHEA:21732]
Step 2 of 5: anthranilate phosphoribosyltransferase (EC 2.4.2.18). Genes: trpD (MHA01_07990, A0A510Y3K8)
  N-(5-phospho-beta-D-ribosyl)anthranilate + diphosphate = 5-phospho-alpha-D-ribose 1-diphosphate + anthranilate [RHEA:11768]
Step 3 of 5: phosphoribosylanthranilate isomerase (EC 5.3.1.24). Genes: trpF (MHA01_07970, A0A510Y3I7)
  N-(5-phospho-beta-D-ribosyl)anthranilate = 1-(2-carboxyphenylamino)-1-deoxy-D-ribulose 5-phosphate [RHEA:21540]
Step 4 of 5: indole-3-glycerol-phosphate synthase (EC 4.1.1.48). Genes: trpC (MHA01_07980, A0A510Y3X1)
  1-(2-carboxyphenylamino)-1-deoxy-D-ribulose 5-phosphate + H(+) = (1S,2R)-1-C-(indol-3-yl)glycerol 3-phosphate + CO2 + H2O [RHEA:23476]
Step 5 of 5: tryptophan synthase (EC 4.2.1.20). Genes: trpA (MHA01_07950, A0A510Y3H8), trpB (MHA01_07960, A0A510Y532)
  (1S,2R)-1-C-(indol-3-yl)glycerol 3-phosphate + L-serine = D-glyceraldehyde 3-phosphate + L-tryptophan + H2O [RHEA:10532]

Pathway: L-tryptophan biosynthesis (amino-acid biosynthesis) in Marinococcus halophilus.
